Nutrient uptake > metal homeostasis > iron > iron storage > iron transporter (VIT)
Aquilegia oxysepala, MapMan bin assignment (PLAZA 5.0)

Identifier: 25.4.2.4.3
Parent bin: Nutrient uptake > metal homeostasis > iron > iron storage

Genes assigned to this bin (2):
- Aqoxy5G03972
- Aqoxy3G04068
